A KEGG organism pathway
Organism: Myotis davidii (David's myotis) (Eukaryotes > Animals > Mammals > Chiroptera)
The steps and any description are KEGG's general ones. This genome's genes are matched to them by orthology.

[Interactions and regulation (reference wiring, genes placed by orthology)]
Key: -> activation, -| inhibition, => induced expression, =| repressed expression, --- binding, -+- dissociation, ..> indirect effect, -/- lost interaction, ... state change.
Calcium cation -> PRKCA/PRKCB/PRKCG
Acetylcholine -> CHRM2; CHRM4; CHRNA7; CHRM1/CHRM3/CHRM5; CHRM5; CHRM3; CHRM1; CHRNA7 group (CHRNA7, CHRNA4, CHRNB2, CHRNA3, CHRNB4, CHRNA6)
CHRM2 -> GNAI2 group (GNAI2, GNAI3, GNAI1, GNAO1, GNB1, GNB2, GNB3, GNB4, GNB5, GNG2, GNG4, GNG5, GNG7, GNG10, GNG11, GNG12, GNG13, GNGT2, 102774762 [GNG5], 102753337 [GNG10], 102773554 [GNG12])
GNAI2 group -| CACNA1A/CACNA1B
CHRM4 -> GNAI2 group
CHRM1 -> GNAQ/GNA11
GNAQ/GNA11 -> PLCB1 group (PLCB1, PLCB4, PLCB3, PLCB2)
PLCB1 group -> D-myo-Inositol 1,4,5-trisphosphate; Diacylglycerol
Diacylglycerol -> PRKCA/PRKCB/PRKCG
D-myo-Inositol 1,4,5-trisphosphate -> ITPR1/ITPR3
CHRM3 -> GNAQ/GNA11
CHRM5 -> GNAQ/GNA11
GNAI2 group -> KCNJ3/KCNJ6; PIK3CG/PIK3R6/PIK3R5
GNAI2 group -| ADCY1 group (ADCY1, ADCY2, ADCY3, ADCY4, ADCY5, ADCY6, ADCY7, ADCY8, ADCY9)
PIK3CG/PIK3R6/PIK3R5 -> HRAS/KRAS/NRAS (indirect effect)
HRAS/KRAS/NRAS -> MAP2K1 (indirect effect)
MAP2K1 -> MAPK1/MAPK3 (phosphorylation)
MAPK1/MAPK3 -> FOS
ADCY1 group -> 3',5'-Cyclic AMP
3',5'-Cyclic AMP -> PRKACA/PRKACB/102759840 [PKA]
PRKACA/PRKACB/102759840 [PKA] -> Sodium cation/Calcium cation
PRKACA/PRKACB/102759840 [PKA] -> ADCY1 group
PRKACA/PRKACB/102759840 [PKA] -> MAPK1/MAPK3 (indirect effect)
Sodium cation/Calcium cation -> CAMK2A group (CAMK2A, CAMK2D, CAMK2G, CAMK4); FYN
FYN -> PIK3CA group (PIK3CA, PIK3CB, PIK3CD, PIK3R1, PIK3R3, PIK3R2)
PIK3CA group -> AKT3/AKT2 (phosphorylation)
AKT3/AKT2 -> BCL2
CAMK2A group -> MAPK1/MAPK3 (indirect effect)
MAPK1/MAPK3 -> CREB1 group (CREB1, ATF4, CREB3, CREB3L3, CREB3L1, CREB3L4, CREB3L2, CREB5) (indirect effect)
CHRNA7 group -> JAK2
JAK2 -> PIK3CA group

[Genes]
CHAT (102773878): choline O-acetyltransferase [K00623; EC 2.3.1.6]
PIK3CA (102758951): phosphatidylinositol-4,5-bisphosphate 3-kinase catalytic subunit alpha [K00922; EC 2.7.1.153]
PIK3CB (102764343): phosphatidylinositol-4,5-bisphosphate 3-kinase catalytic subunit beta [K00922; EC 2.7.1.153]
PIK3CD (102766356): phosphatidylinositol-4,5-bisphosphate 3-kinase catalytic subunit delta [K00922; EC 2.7.1.153]
ACHE (102759473): acetylcholinesterase (Cartwright blood group) [K01049; EC 3.1.1.7]
BCL2 (102769473): BCL2, apoptosis regulator [K02161]
PIK3R1 (102753036): phosphoinositide-3-kinase regulatory subunit 1 [K02649]
PIK3R3 (102760468): phosphoinositide-3-kinase regulatory subunit 3 [K02649]
PIK3R2 (102763670): phosphoinositide-3-kinase regulatory subunit 2 [K02649]
PRKCA (102765661): protein kinase C alpha [K02677; EC 2.7.11.13]
HRAS (102762537): HRas proto-oncogene, GTPase [K02833]
CHRM1 (102754848): cholinergic receptor muscarinic 1 [K04129]
CHRM2 (102774659): cholinergic receptor muscarinic 2 [K04130]
CHRM3 (102772769): cholinergic receptor muscarinic 3 [K04131]
CHRM4 (102773569): cholinergic receptor muscarinic 4 [K04132]
CHRM5 (102765864): cholinergic receptor muscarinic 5 [K04133]
CACNA1A (102771143): calcium voltage-gated channel subunit alpha1 A [K04344]
102759840: cGMP-dependent protein kinase 1 [K04345; EC 2.7.11.11]
PRKACA (102772218): protein kinase cAMP-activated catalytic subunit alpha [K04345; EC 2.7.11.11]
PRKACB (102773780): protein kinase cAMP-activated catalytic subunit beta [K04345; EC 2.7.11.11]
GNG12 (102752682): G protein subunit gamma 12 [K04347]
102773554: guanine nucleotide-binding protein G(I)/G(S)/G(O) subunit gamma-12 [K04347]
MAP2K1 (102763997): mitogen-activated protein kinase kinase 1 [K04368; EC 2.7.12.2]
MAPK1 (102769037): mitogen-activated protein kinase 1 [K04371; EC 2.7.11.24]
MAPK3 (102775211): mitogen-activated protein kinase 3 [K04371; EC 2.7.11.24]
ATF4 (102763654): activating transcription factor 4 [K04374]
FOS (102764239): Fos proto-oncogene, AP-1 transcription factor subunit [K04379]
JAK2 (102768196): Janus kinase 2 [K04447; EC 2.7.10.2]
AKT3 (102772266): AKT serine/threonine kinase 3 [K04456; EC 2.7.11.1]
AKT2 (102773065): AKT serine/threonine kinase 2 [K04456; EC 2.7.11.1]
CAMK2A (102764742): calcium/calmodulin dependent protein kinase II alpha [K04515; EC 2.7.11.17]
CAMK2D (102765684): calcium/calmodulin dependent protein kinase II delta [K04515; EC 2.7.11.17]
CAMK2G (102773049): calcium/calmodulin dependent protein kinase II gamma [K04515; EC 2.7.11.17]
GNAO1 (102765603): G protein subunit alpha o1 [K04534]
GNB1 (102764577): G protein subunit beta 1 [K04536]
GNB2 (102762354): G protein subunit beta 2 [K04537]
GNB4 (102761136): G protein subunit beta 4 [K04538]
GNB5 (102765079): G protein subunit beta 5 [K04539]
GNG4 (107182728): G protein subunit gamma 4 [K04541]
GNG5 (102759351): G protein subunit gamma 5 [K04542]
102774762: guanine nucleotide-binding protein G(I)/G(S)/G(O) subunit gamma-5 [K04542]
GNG7 (102751276): G protein subunit gamma 7 [K04543]
102753337: guanine nucleotide-binding protein G(I)/G(S)/G(O) subunit gamma-10 [K04545]
GNG10 (102769875): G protein subunit gamma 10 [K04545]
GNG11 (102769983): guanine nucleotide-binding protein G(I)/G(S)/G(O) subunit gamma-11 [K04546]
GNG13 (102770191): G protein subunit gamma 13 [K04547]
GNGT2 (102754858): G protein subunit gamma transducin 2 [K04549]
GNAI2 (102754275): G protein subunit alpha i2 [K04630]
GNAI3 (102765504): G protein subunit alpha i3 [K04630]
GNAI1 (102766400): G protein subunit alpha i1 [K04630]
GNAQ (102760847): G protein subunit alpha q [K04634]
GNA11 (102771954): G protein subunit alpha 11 [K04635]
CHRNA3 (102757911): nicotinic acetylcholine receptor alpha-3 [K04805]
CHRNA4 (102760563): nicotinic acetylcholine receptor alpha-4 [K04806]
CHRNA6 (102753880): nicotinic acetylcholine receptor alpha-6 [K04808]
CHRNA7 (102764475): neuronal acetylcholine receptor subunit alpha-7 [K04809]
CHRNB2 (102758614): nicotinic acetylcholine receptor beta-2 [K04813]
CHRNB4 (102757623): nicotinic acetylcholine receptor beta-4 [K04815]
CACNA1B (102756826): calcium voltage-gated channel subunit alpha1 B [K04849]
CACNA1C (102753812): calcium voltage-gated channel subunit alpha1 C [K04850]
CACNA1D (102761441): calcium voltage-gated channel subunit alpha1 D [K04851]
CACNA1F (102771414): calcium voltage-gated channel subunit alpha1 F [K04853]
CACNA1S (102760374): calcium voltage-gated channel subunit alpha1 S [K04857]
KCNQ2 (102760268): potassium voltage-gated channel KQT-like subfamily member 2 [K04927]
KCNQ3 (102765151): potassium voltage-gated channel KQT-like subfamily member 3 [K04928]
KCNQ4 (102753589): potassium voltage-gated channel KQT-like subfamily member 4 [K04929]
KCNQ5 (102764113): potassium voltage-gated channel KQT-like subfamily member 5 [K04930]
ITPR1 (102755292): inositol 1,4,5-trisphosphate receptor type 1 [K04958]
ITPR3 (102764661): inositol 1,4,5-trisphosphate receptor type 3 [K04960]
KCNJ2 (102760781): potassium inwardly-rectifying channel subfamily J member 2 [K04996]
KCNJ3 (102764090): potassium voltage-gated channel subfamily J member 3 [K04997]
KCNJ6 (102767915): potassium voltage-gated channel subfamily J member 6 [K05000]
102765065: potassium inwardly-rectifying channel subfamily J member 12/18 [K05005]
FYN (102751410): FYN proto-oncogene, Src family tyrosine kinase [K05703; EC 2.7.10.2]
PLCB1 (102751685): phospholipase C beta 1 [K05858; EC 3.1.4.11]
PLCB4 (102751959): phospholipase C beta 4 [K05858; EC 3.1.4.11]
PLCB3 (102755123): phospholipase C beta 3 [K05858; EC 3.1.4.11]
PLCB2 (102760520): phospholipase C beta 2 [K05858; EC 3.1.4.11]
CAMK4 (102761359): calcium/calmodulin dependent protein kinase IV [K05869; EC 2.7.11.17]
CREB1 (102754892): cAMP responsive element binding protein 1 [K05870]
GNB3 (102759440): G protein subunit beta 3 [K07825]
GNG2 (102771107): G protein subunit gamma 2 [K07826]
KRAS (102762284): KRAS proto-oncogene, GTPase [K07827]
NRAS (102761492): neuroblastoma RAS viral oncogene homolog [K07828]
ADCY1 (102759978): adenylate cyclase 1 [K08041; EC 4.6.1.1]
ADCY2 (102774384): adenylate cyclase 2 [K08042; EC 4.6.1.1]
ADCY3 (102757252): adenylate cyclase 3 [K08043; EC 4.6.1.1]
ADCY4 (102762536): adenylate cyclase 4 [K08044; EC 4.6.1.1]
ADCY5 (102760678): adenylate cyclase 5 [K08045; EC 4.6.1.1]
ADCY6 (102766123): adenylate cyclase 6 [K08046; EC 4.6.1.1]
ADCY7 (102764043): adenylate cyclase 7 [K08047; EC 4.6.1.1]
ADCY8 (102765722): adenylate cyclase 8 [K08048; EC 4.6.1.1]
ADCY9 (102760324): adenylate cyclase 9 [K08049; EC 4.6.1.1]
CREB5 (102769297): cAMP responsive element binding protein 5 [K09047]
CREB3 (102762431): cAMP responsive element binding protein 3 [K09048]
CREB3L3 (102764297): cAMP responsive element binding protein 3 like 3 [K09048]
CREB3L1 (102768092): cAMP responsive element binding protein 3 like 1 [K09048]
CREB3L4 (102772259): cAMP responsive element binding protein 3 like 4 [K09048]
CREB3L2 (102773515): cAMP responsive element binding protein 3 like 2 [K09048]
SLC5A7 (102766320): solute carrier family 5 member 7 [K14387]
SLC18A3 (102773600): solute carrier family 18 member A3 [K14636]
PRKCB (102757004): protein kinase C beta [K19662; EC 2.7.11.13]
PRKCG (102756030): protein kinase C gamma [K19663; EC 2.7.11.13]
PIK3CG (102773870): phosphatidylinositol-4,5-bisphosphate 3-kinase catalytic subunit gamma [K21289; EC 2.7.1.153]
PIK3R6 (102755643): phosphoinositide-3-kinase regulatory subunit 6 [K21290]
PIK3R5 (102755921): phosphoinositide-3-kinase regulatory subunit 5 [K21290]

The pathway described above: Cholinergic synapse - Myotis davidii (David's myotis)
KEGG pathway myd04725
Class: Organismal Systems > Nervous system
